One subsystem of phaeogem Pelvetia canaliculata, a genome-scale metabolic model of Pelvetia canaliculata: 7 reactions and 24 genes.

reaction | equation | compartment | EC | gene rule | PMID
(5Z,8Z,11Z,14Z)-icosa-5,8,11,14-tetraenoate,hydrogen-donor:oxygen oxidoreductase | a reduced two electron carrier + arachidonate + 2 dioxygen => prostaglandin H2 + H2O + an oxidized electron carrier | cytosol | - | (P_canaliculata_contig4014_15820_1) or (P_canaliculata_contig50564_17797_1) | -
(5Z,13E)-(15S)-9alpha,11alpha-Epidioxy-15-hydroxyprosta-5,13- | prostaglandin H2 => prostaglandin D2 | cytosol | - | (P_canaliculata_contig13741_4812_1) or (P_canaliculata_contig111285_1473_1) or (P_canaliculata_contig33317_14321_1) or (P_canaliculata_contig13893_4993_1) or (P_canaliculata_contig23358_11334_1 and P_canaliculata_contig11737_2246_1) or (P_canaliculata_contig23358_11334_1 and P_canaliculata_contig13893_4993_1 and P_canaliculata_contig11737_2246_1) or (P_canaliculata_contig23358_11334_1 and P_canaliculata_contig57360_18820_1 and P_canaliculata_contig13893_4993_1 and P_canaliculata_contig33317_14321_1 and P_canaliculata_contig11737_2246_1) or (P_canaliculata_contig13741_4812_1 and P_canaliculata_contig111285_1473_1 and P_canaliculata_contig85620_22375_1 and P_canaliculata_contig41842_16177_1) | -
(5Z,13E)-(15S)-9alpha,11alpha,15-trihydroxyprosta-5,13- | prostaglandin D2 + NADPH + H+ => prostaglandin F2α + NADP+ | cytosol | - | P_canaliculata_contig48901_17507_1 | -
(5Z,13E)-(15S)-9alpha,11alpha-Epidioxy-15-hydroxyprosta-5,13- | prostaglandin H2 => prostaglandin E2 | cytosol | - | (P_canaliculata_contig1783_9023_1) or (P_canaliculata_contig14665_5908_1) or (P_canaliculata_contig52282_18086_1) or (P_canaliculata_contig16791_8281_1) | -
(5Z,13E)-(15S)-9alpha,11alpha,15-trihydroxyprosta-5,13- | NADPH + prostaglandin E2 + H+ => NADP+ + prostaglandin F2α | cytosol | - | (P_canaliculata_contig951_23532_1) or (P_canaliculata_contig27541_12731_1 and P_canaliculata_contig42831_16366_1) or (P_canaliculata_contig27541_12731_1) or (P_canaliculata_contig2801_12916_1) or (P_canaliculata_contig951_23532_1 and P_canaliculata_contig5119_17893_1) or (P_canaliculata_contig5119_17893_1) | -
(5Z,13E)-(15S)-9alpha,11alpha-Epidioxy-15-hydroxyprosta-5,13- | prostaglandin H2 => prostaglandin I2 | cytosol | - | (P_canaliculata_contig14477_5717_1) or (P_canaliculata_contig8129_21889_1) | -
prostamide F synthase | a reduced thioredoxin + prostaglandin H2 => an oxidized thioredoxin + prostaglandin F2α | cytosol | - | P_canaliculata_contig2807_12933_1 | -

Genes: P_canaliculata_contig48901_17507_1, P_canaliculata_contig13741_4812_1, P_canaliculata_contig111285_1473_1, P_canaliculata_contig33317_14321_1, P_canaliculata_contig13893_4993_1, P_canaliculata_contig23358_11334_1, P_canaliculata_contig11737_2246_1, P_canaliculata_contig57360_18820_1, P_canaliculata_contig85620_22375_1, P_canaliculata_contig41842_16177_1, P_canaliculata_contig1783_9023_1, P_canaliculata_contig14665_5908_1, P_canaliculata_contig52282_18086_1, P_canaliculata_contig16791_8281_1, P_canaliculata_contig951_23532_1, P_canaliculata_contig27541_12731_1, P_canaliculata_contig42831_16366_1, P_canaliculata_contig2801_12916_1, P_canaliculata_contig5119_17893_1, P_canaliculata_contig4014_15820_1, P_canaliculata_contig50564_17797_1, P_canaliculata_contig14477_5717_1, P_canaliculata_contig8129_21889_1, P_canaliculata_contig2807_12933_1

Subsystem: C20 prostanoid biosynthesis